Pathway: Amino sugar and nucleotide sugar metabolism - Selenomonas timonae
KEGG pathway stim00520
Organism: Selenomonas timonae (Prokaryotes > Bacteria > other Bacillota > Selenomonas)
The steps and any description are KEGG's general ones. This genome's genes are matched to them by orthology.
Only part of this genome's gene assignments is listed here.
Class: Metabolism > Glycan biosynthesis and metabolism

## UDP-MurNAc biosynthesis, Fru-6P => UDP-MurNAc (module M00995, complete in this genome)
Step 1: D-Fructose 6-phosphate => D-Glucosamine 6-phosphate. L-Glutamine + D-Fructose 6-phosphate <=> L-Glutamate + D-Glucosamine 6-phosphate (R00768, EC 2.6.1.16). Catalysed by glutamine---fructose-6-phosphate transaminase (isomerizing): glmS (H1B31_08520).
Step 2: D-Glucosamine 6-phosphate <=> alpha-D-Glucosamine 1-phosphate. Reaction R02060.
Step 3: alpha-D-Glucosamine 1-phosphate => N-Acetyl-alpha-D-glucosamine 1-phosphate. Acetyl-CoA + alpha-D-Glucosamine 1-phosphate <=> CoA + N-Acetyl-alpha-D-glucosamine 1-phosphate (R05332, EC 2.3.1.157). Catalysed by bifunctional UDP-N-acetylglucosamine pyrophosphorylase / glucosamine-1-phosphate N-acetyltransferase: glmU (H1B31_06840).
Step 4: N-Acetyl-alpha-D-glucosamine 1-phosphate => UDP-N-acetyl-alpha-D-glucosamine. UTP + N-Acetyl-alpha-D-glucosamine 1-phosphate <=> Diphosphate + UDP-N-acetyl-alpha-D-glucosamine (R00416, EC 2.7.7.23). Catalysed by bifunctional UDP-N-acetylglucosamine pyrophosphorylase / glucosamine-1-phosphate N-acetyltransferase: glmU.
Step 5: UDP-N-acetyl-alpha-D-glucosamine => UDP-N-acetyl-3-(1-carboxyvinyl)-D-glucosamine. Phosphoenolpyruvate + UDP-N-acetyl-alpha-D-glucosamine <=> UDP-N-acetyl-3-(1-carboxyvinyl)-D-glucosamine + Orthophosphate (R00660, EC 2.5.1.7). Catalysed by UDP-N-acetylglucosamine 1-carboxyvinyltransferase: murA (H1B31_01300).
Step 6: UDP-N-acetyl-3-(1-carboxyvinyl)-D-glucosamine => UDP-N-acetylmuramate. UDP-N-acetylmuramate + NAD+ <=> UDP-N-acetyl-3-(1-carboxyvinyl)-D-glucosamine + NADH + H+ (R03191, EC 1.3.1.98). Catalysed by UDP-N-acetylmuramate dehydrogenase: murB (H1B31_09270). Alternatively: UDP-N-acetylmuramate + NADP+ <=> UDP-N-acetyl-3-(1-carboxyvinyl)-D-glucosamine + NADPH + H+ (R03192, EC 1.3.1.98). Catalysed by UDP-N-acetylmuramate dehydrogenase: murB.

## Further reactions
* D-Glucose 1-phosphate <=> UDP-glucose. UTP + D-Glucose 1-phosphate <=> Diphosphate + UDP-glucose (R00289, EC 2.7.7.9). Catalysed by UTP--glucose-1-phosphate uridylyltransferase: galU (H1B31_09420).
* UDP-glucose <=> UDP-alpha-D-galactose (R00291, EC 5.1.3.2). Catalysed by UDP-glucose 4-epimerase: galE (H1B31_00240).
* D-Glucosamine 6-phosphate => D-Fructose 6-phosphate. D-Glucosamine 6-phosphate + H2O <=> D-Fructose 6-phosphate + Ammonia (R00765, EC 3.5.99.6). Catalysed by glucosamine-6-phosphate deaminase: nagB (H1B31_02555).
* UDP-N-acetyl-alpha-D-glucosamine <=> UDP-N-acetyl-D-mannosamine (R00420, EC 5.1.3.14). Catalysed by UDP-N-acetylglucosamine 2-epimerase (non-hydrolysing): wecB (H1B31_04560).
* N-Acetyl-D-glucosamine 6-phosphate => D-Glucosamine 6-phosphate. N-Acetyl-D-glucosamine 6-phosphate + H2O <=> D-Glucosamine 6-phosphate + Acetate (R02059, EC 3.5.1.25). Catalysed by N-acetylglucosamine-6-phosphate deacetylase: nagA (H1B31_02550).
* D-Glucose 1-phosphate <=> CDP-glucose. CTP + D-Glucose 1-phosphate <=> Diphosphate + CDP-glucose (R00956, EC 2.7.7.33). Catalysed by glucose-1-phosphate cytidylyltransferase: rfbF (H1B31_10620).
* D-Glucose 1-phosphate => dTDP-glucose. dTTP + D-Glucose 1-phosphate <=> Diphosphate + dTDP-glucose (R02328, EC 2.7.7.24). Catalysed by glucose-1-phosphate thymidylyltransferase: rfbA (H1B31_06655).
* D-Glucose => alpha-D-Glucose 6-phosphate. Protein N(pi)-phospho-L-histidine + D-Glucose <=> Protein histidine + alpha-D-Glucose 6-phosphate (R02738, EC 2.7.1.199). Catalysed by glucose PTS system EIICBA or EIICB component: H1B31_00875.

## Modules complete in this genome
* UDP-GlcNAc biosynthesis, prokaryotes, Fru-6P => UDP-GlcNAc (M00909)
* UDP-MurNAc biosynthesis, Fru-6P => UDP-MurNAc (M00995)
